# Amino acid metabolism > biosynthesis > glutamate family > glutamate-derived amino acids > ornithine > N2-acetylornithine aminotransferase

Organism: Quercus lobata
Source: MapMan bin assignment (PLAZA 5.0)

Genes assigned to this bin (1):
- WIN1 (HOPW1-1-interacting 1)

Identifier: 4.1.1.1.1.4
Parent bin: Amino acid metabolism > biosynthesis > glutamate family > glutamate-derived amino acids > ornithine
